Pathway: Toll-like receptor signaling pathway - Haliaeetus albicilla (white-tailed eagle)
KEGG pathway hald04620
Organism: Haliaeetus albicilla (white-tailed eagle) (Eukaryotes > Animals > Birds > Accipitriformes)
Genes are placed on KEGG's reference pathway by orthology. The organism may not use every step.
Class: Organismal Systems > Immune system

Specific families of pattern recognition receptors are responsible for detecting microbial pathogens and generating innate immune responses. Toll-like receptors (TLRs) are membrane-bound receptors identified as homologs of Toll in Drosophila. Mammalian TLRs are expressed on innate immune cells, such as macrophages and dendritic cells, and respond to the membrane components of Gram-positive or Gram-negative bacteria. Pathogen recognition by TLRs provokes rapid activation of innate immunity by inducing production of proinflammatory cytokines and upregulation of costimulatory molecules. TLR signaling pathways are separated into two groups: a MyD88-dependent pathway that leads to the production of proinflammatory cytokines with quick activation of NF-{kappa}B and MAPK, and a MyD88-independent pathway associated with the induction of IFN-beta and IFN-inducible genes, and maturation of dendritic cells with slow activation of NF-{kappa}B and MAPK.

Interactions and regulation (reference wiring, genes placed by orthology):
* Key: -> activation, -| inhibition, => induced expression, =| repressed expression, --- binding, -+- dissociation, ..> indirect effect, -/- lost interaction, ... state change.
* RAC1 -> PIK3CA group (PIK3CA, PIK3CD, PIK3CB, PIK3R1, PIK3R3, PIK3R2)
* PIK3CA group -> AKT1/AKT3/104323731 [AKT] (indirect effect)
* AKT1/AKT3/104323731 [AKT] -> NFKB1 (indirect effect)
* NFKB1 => 104319689 [IL1B]; IL6; IL12A/IL12B; 104319271 [IL8] group (104319271 [IL8], 104319272 [IL8], 104324955 [IL8], 104324136 [IL8]); 104314376 [CCL5]; 104314377 [CCL4]/104314378 [CCL4]
* LY96 --- TLR4
* TLR4 -> MYD88; TICAM2
* TICAM2 -> TICAM1
* TICAM1 -> TRAF3; the complex of TRAF6 + RIPK1
* TRAF3 -> TBK1
* MYD88 -> IRAK4; FADD
* FADD -> CASP8/104322668 [CASP8]
* IRAK4 -> TRAF6
* the complex of MYD88 + TIRAP -> TRAF6
* TAB1 --- TAB2
* the complex of IKBKB + CHUK -> NFKB1
* IKBKB phosphorylates NFKBIA
* NFKBIA -| NFKB1
* TLR5 -> MYD88
* RIPK1 -| TRAF6
* MAP3K8 -| NFKB1
* MAP3K8 phosphorylates MAP2K1/MAP2K2
* MAP2K1/MAP2K2 phosphorylates MAPK1
* MAPK1 -> JUN
* JUN => 104319689 [IL1B]; IL6; IL12A/IL12B; 104319271 [IL8] group; 104314376 [CCL5]; 104314377 [CCL4]/104314378 [CCL4]
* MAP2K3/MAP2K6 phosphorylates MAPK11 group (MAPK11, MAPK12, MAPK14, MAPK13)
* MAPK11 group -> JUN
* MAP2K4 phosphorylates MAPK10/MAPK8/MAPK9
* MAPK10/MAPK8/MAPK9 phosphorylates JUN
* TLR3 -> TICAM1
* TLR7 --- MYD88
* IRAK4 --- TRAF6
* 104324729 [IFNA]/104310525 [IFNA] -> IFNAR1/IFNAR2
* IFNAR1/IFNAR2 -> JAK1; TYK2
* TYK2 -> STAT1
* JAK1 -> STAT1

Genes:
* 104310459: toll-like receptor 6 [K05398]
* LY96 (104311697): lymphocyte antigen 96 [K05400]
* TLR3 (104311775): toll-like receptor 3 [K05401]
* TLR4 (104315685): toll-like receptor 4 [K10160]
* TLR5 (104324384): toll-like receptor 5 [K10168]
* TLR7 (104312358): toll-like receptor 7 [K05404]
* RAC1 (104315993): ras-related C3 botulinum toxin substrate 1 [K04392]
* PIK3CA (104314241): LOW QUALITY PROTEIN: phosphatidylinositol 4,5-bisphosphate 3-kinase catalytic subunit alpha isoform [K00922; EC 2.7.1.153]
* PIK3CD (104316099): phosphatidylinositol 4,5-bisphosphate 3-kinase catalytic subunit delta isoform isoform X1 [K00922; EC 2.7.1.153]
* PIK3CB (104316120): phosphatidylinositol 4,5-bisphosphate 3-kinase catalytic subunit beta isoform [K00922; EC 2.7.1.153]
* PIK3R1 (104319651): phosphatidylinositol 3-kinase regulatory subunit alpha isoform X1 [K02649]
* PIK3R3 (104315723): phosphatidylinositol 3-kinase regulatory subunit gamma [K02649]
* PIK3R2 (104323052): LOW QUALITY PROTEIN: phosphatidylinositol 3-kinase regulatory subunit beta-like [K02649]
* AKT1 (104310858): RAC-alpha serine/threonine-protein kinase [K04456; EC 2.7.11.1]
* AKT3 (104317107): RAC-gamma serine/threonine-protein kinase [K04456; EC 2.7.11.1]
* 104323731: LOW QUALITY PROTEIN: RAC-beta serine/threonine-protein kinase-like [K04456; EC 2.7.11.1]
* TOLLIP (104324827): toll-interacting protein [K05402]
* MYD88 (104312103): myeloid differentiation primary response protein MyD88 [K04729]
* TIRAP (104315240): toll/interleukin-1 receptor domain-containing adapter protein [K05403]
* FADD (104324374): FAS-associated death domain protein isoform X1 [K02373]
* CASP8 (104319289): caspase-8-like [K04398; EC 3.4.22.61]
* 104322668: caspase-8-like [K04398; EC 3.4.22.61]
* IRAK4 (104317714): interleukin-1 receptor-associated kinase 4 [K04733; EC 2.7.11.1]
* TRAF6 (104316940): TNF receptor-associated factor 6 [K03175; EC 2.3.2.27]
* TAB1 (104311261): TGF-beta-activated kinase 1 and MAP3K7-binding protein 1 [K04403]
* TAB2 (104325173): TGF-beta-activated kinase 1 and MAP3K7-binding protein 2 [K04404]
* CHUK (104315548): inhibitor of nuclear factor kappa-B kinase subunit alpha isoform X1 [K04467; EC 2.7.11.10]
* IKBKB (104315998): inhibitor of nuclear factor kappa-B kinase subunit beta [K07209; EC 2.7.11.10]
* NFKBIA (104323625): NF-kappa-B inhibitor alpha [K04734]
* NFKB1 (104318563): nuclear factor NF-kappa-B p105 subunit [K02580]
* MAP3K8 (104314762): mitogen-activated protein kinase kinase kinase 8 [K04415; EC 2.7.11.25]
* MAP2K1 (104322861): dual specificity mitogen-activated protein kinase kinase 1 [K04368; EC 2.7.12.2]
* MAP2K2 (104318307): dual specificity mitogen-activated protein kinase kinase 2 [K04369; EC 2.7.12.2]
* MAPK1 (104319172): LOW QUALITY PROTEIN: mitogen-activated protein kinase 1-like [K04371; EC 2.7.11.24]
* MAP2K3 (104323060): dual specificity mitogen-activated protein kinase kinase 3 [K04432; EC 2.7.12.2]
* MAP2K6 (104324566): dual specificity mitogen-activated protein kinase kinase 6 [K04433; EC 2.7.12.2]
* MAP2K4 (104314879): dual specificity mitogen-activated protein kinase kinase 4 [K04430; EC 2.7.12.2]
* MAPK11 (104314092): mitogen-activated protein kinase 11-like [K04441; EC 2.7.11.24]
* MAPK12 (104317180): mitogen-activated protein kinase 12-like [K04441; EC 2.7.11.24]
* MAPK14 (104323607): mitogen-activated protein kinase 14 [K04441; EC 2.7.11.24]
* MAPK13 (104323608): mitogen-activated protein kinase 13 [K04441; EC 2.7.11.24]
* MAPK10 (104324418): mitogen-activated protein kinase 10-like [K04440; EC 2.7.11.24]
* MAPK8 (104317444): mitogen-activated protein kinase 8 isoform X1 [K04440; EC 2.7.11.24]
* MAPK9 (104317803): mitogen-activated protein kinase 9 isoform X1 [K04440; EC 2.7.11.24]
* JUN (104312836): transcription factor AP-1 [K04448]
* 104319689: interleukin-1 receptor antagonist protein-like [K04519]
* IL6 (104319966): interleukin-6 [K05405]
* IL12A (104312900): interleukin-12 subunit alpha [K05406]
* IL12B (104316525): interleukin-12 subunit beta [K05425]
* 104319271: interleukin-8 [K10030]
* 104319272: interleukin-8-like [K10030]
* 104324955: interleukin-8-like [K10030]
* 104324136: interleukin-8-like [K10030]
* 104314376: C-C motif chemokine 5-like [K12499]
* 104314377: C-C motif chemokine 4-like [K12964]
* 104314378: C-C motif chemokine 4 homolog isoform X1 [K12964]
* TICAM2 (104324844): LOW QUALITY PROTEIN: TIR domain-containing adapter molecule 2 [K05409]
* TICAM1 (104312923): TIR domain-containing adapter molecule 1 [K05842]
* RIPK1 (104324445): receptor-interacting serine/threonine-protein kinase 1 isoform X1 [K02861; EC 2.7.11.1]
* SPP1 (104316196): osteopontin [K06250]
* TBK1 (104317701): serine/threonine-protein kinase TBK1 [K05410; EC 2.7.11.10]
* TRAF3 (104322048): TNF receptor-associated factor 3 isoform X1 [K03174]
* CD40 (104313377): tumor necrosis factor receptor superfamily member 5-like [K03160]
* CD80 (104313283): CD276 antigen-like [K05412]
* CD86 (104313183): T-lymphocyte activation antigen CD86-like [K05413]
* 104324729: interferon beta-like [K05414]
* 104310525: interferon epsilon-like [K05414]
* IFNAR1 (104316927): interferon alpha/beta receptor 1 [K05130]
* IFNAR2 (104312569): interferon alpha/beta receptor 2 isoform X1 [K05131]
* JAK1 (104325645): LOW QUALITY PROTEIN: tyrosine-protein kinase JAK1-like [K11217; EC 2.7.10.2]
* TYK2 (104319418): LOW QUALITY PROTEIN: non-receptor tyrosine-protein kinase TYK2 [K11219; EC 2.7.10.2]
* STAT1 (104324347): signal transducer and activator of transcription 1-alpha/beta isoform X1 [K11220]
